M0RB91
Organism: Rattus norvegicus (translated from human by orthology)
Identifier: M0RB91

Regulation collected from pathway and interaction resources:
E2f4 regulates transcription of M0RB91 [HTRIdb; PMID 17531812]